# Phenylalanine, tyrosine and tryptophan biosynthesis - Candidatus Nitrosopumilus sediminis
KEGG pathway nir00400
Organism: Candidatus Nitrosopumilus sediminis (Prokaryotes > Archaea > Nitrososphaerota > Nitrosopumilus)
The steps and any description are KEGG's general ones. This genome's genes are matched to them by orthology.
Class: Metabolism > Amino acid metabolism

Tryptophan biosynthesis, chorismate => tryptophan (module M00023, partly present):
1) Chorismate => Anthranilate. Chorismate + Ammonia <=> Anthranilate + Pyruvate + H2O (R00985, EC 4.1.3.27). Catalysed by anthranilate synthase component I: NSED_05105; anthranilate synthase component II: NSED_05110. Alternatively: Chorismate + L-Glutamine <=> Anthranilate + Pyruvate + L-Glutamate (R00986, EC 4.1.3.27). Catalysed by anthranilate synthase component I: NSED_05105; anthranilate synthase component II: NSED_05110.
2) Anthranilate <=> N-(5-Phospho-D-ribosyl)anthranilate. N-(5-Phospho-D-ribosyl)anthranilate + Diphosphate <=> Anthranilate + 5-Phospho-alpha-D-ribose 1-diphosphate (R01073, EC 2.4.2.18). Catalysed by anthranilate phosphoribosyltransferase: NSED_05115.
3) N-(5-Phospho-D-ribosyl)anthranilate <=> 1-(2-Carboxyphenylamino)-1-deoxy-D-ribulose 5-phosphate. Reaction R03509. No gene is listed for this step.
4) 1-(2-Carboxyphenylamino)-1-deoxy-D-ribulose 5-phosphate <=> Indoleglycerol phosphate. 1-(2-Carboxyphenylamino)-1-deoxy-D-ribulose 5-phosphate <=> Indoleglycerol phosphate + CO2 + H2O (R03508, EC 4.1.1.48). Catalysed by indole-3-glycerol phosphate synthase: NSED_05120.
5) Indoleglycerol phosphate <=> L-Tryptophan. L-Serine + Indoleglycerol phosphate <=> L-Tryptophan + D-Glyceraldehyde 3-phosphate + H2O (R02722, EC 4.2.1.20). Catalysed by tryptophan synthase alpha chain: NSED_05130; tryptophan synthase beta chain: NSED_05125.

Further reactions:
3-Dehydroquinate <=> 3-Dehydroshikimate. 3-Dehydroquinate <=> 3-Dehydroshikimate + H2O (R03084, EC 4.2.1.10). Catalysed by 3-dehydroquinate dehydratase I: NSED_02795.
Shikimate 3-phosphate <=> 5-O-(1-Carboxyvinyl)-3-phosphoshikimate. Phosphoenolpyruvate + Shikimate 3-phosphate <=> Orthophosphate + 5-O-(1-Carboxyvinyl)-3-phosphoshikimate (R03460, EC 2.5.1.19). Catalysed by 3-phosphoshikimate 1-carboxyvinyltransferase: NSED_02775.
5-O-(1-Carboxyvinyl)-3-phosphoshikimate => Chorismate. 5-O-(1-Carboxyvinyl)-3-phosphoshikimate <=> Chorismate + Orthophosphate (R01714, EC 4.2.3.5). Catalysed by chorismate synthase: NSED_02770.
Prephenate => Phenylpyruvate. Prephenate <=> Phenylpyruvate + H2O + CO2 (R01373, EC 4.2.1.51). Catalysed by prephenate dehydratase: NSED_00670.
Phenylpyruvate <=> L-Phenylalanine. L-Phenylalanine + 2-Oxoglutarate <=> Phenylpyruvate + L-Glutamate (R00694, EC 2.6.1.1, 2.6.1.9). Catalysed by aspartate aminotransferase: NSED_04830, NSED_02765; histidinol-phosphate aminotransferase: NSED_00720.
Prephenate <=> 3-(4-Hydroxyphenyl)pyruvate. Prephenate + NAD+ <=> 3-(4-Hydroxyphenyl)pyruvate + CO2 + NADH + H+ (R01728, EC 1.3.1.12). Catalysed by prephenate dehydrogenase: NSED_02760.
3-(4-Hydroxyphenyl)pyruvate <=> L-Tyrosine. L-Tyrosine + 2-Oxoglutarate <=> 3-(4-Hydroxyphenyl)pyruvate + L-Glutamate (R00734, EC 2.6.1.1, 2.6.1.9). Catalysed by aspartate aminotransferase: NSED_04830, NSED_02765; histidinol-phosphate aminotransferase: NSED_00720.
L-Arogenate => L-Phenylalanine. L-Arogenate <=> L-Phenylalanine + H2O + CO2 (R00691, EC 4.2.1.51). Catalysed by prephenate dehydratase: NSED_00670.
Indoleglycerol phosphate <=> Indole. Indoleglycerol phosphate <=> Indole + D-Glyceraldehyde 3-phosphate (R02340, EC 4.2.1.20). Catalysed by tryptophan synthase alpha chain: NSED_05130; tryptophan synthase beta chain: NSED_05125.
Indole => L-Tryptophan. L-Serine + Indole <=> L-Tryptophan + H2O (R00674, EC 4.2.1.20). Catalysed by tryptophan synthase alpha chain: NSED_05130; tryptophan synthase beta chain: NSED_05125.
6-Deoxy-5-ketofructose 1-phosphate + L-Aspartate 4-semialdehyde => 2-Amino-3,7-dideoxy-D-threo-hept-6-ulosonic acid. L-Aspartate 4-semialdehyde + 6-Deoxy-5-ketofructose 1-phosphate <=> 2-Amino-3,7-dideoxy-D-threo-hept-6-ulosonic acid + Hydroxypyruvaldehyde phosphate (R08568, EC 2.2.1.10). Catalysed by fructose-bisphosphate aldolase / 2-amino-3,7-dideoxy-D-threo-hept-6-ulosonate synthase: NSED_02805.
2-Amino-3,7-dideoxy-D-threo-hept-6-ulosonic acid => 3-Dehydroquinate. 2-Amino-3,7-dideoxy-D-threo-hept-6-ulosonic acid + H2O + NAD+ <=> 3-Dehydroquinate + Ammonia + NADH + H+ (R08569, EC 1.4.1.24). Catalysed by 3-dehydroquinate synthase II: NSED_02800.
